Organism: Selaginella moellendorffii

Inferred computationally, by protein orthology, from the curated rice pathway; names of forms and residue numbers follow that pathway's proteins.

Steps:

Step 1: thiosulfate+hydrogen cyanide->sulfite+thiocyanate
Equation: HCN + thiosulfate => H2SO3 + thiocyanate
Compartment: cytosol
Catalyst: Homologues of thiosulfate sulfurtransferase, thiosulfate-cyanide sulfurtransferase activity (EC 2.8.1.1)
Where:
  HCN = hydrogen cyanide
  H2SO3 = sulfurous acid
  Homologues of thiosulfate sulfurtransferase = any of LOC9646196, LOC9650511

Participating genes (2): LOC9646196, LOC9650511

Pathway: Thiosulfate disproportionation III (rhodanese)
Plant Reactome R-SMO-1119581; GO: sulfur compound metabolic process (GO:0006790)

Parent pathway: Inorganic nutrients metabolism